EMBL GEMs Glaciecola punicea ACAM 611: Glycerolipid metabolism
Organism: Glaciecola punicea ACAM 611
3 reactions and 6 genes.
The model file names no subsystems; reactions are grouped by the subsystem or pathway that their identifiers have in BiGG, VMH, KEGG or MetaCyc, so a group may be only a fragment of its pathway.

1. Alcohol dehydrogenase  glycerol  NADP (ALCD19y), EC 1.1.1.72
   D-Glyceraldehyde + H+ + NADPH → Glycerol + NADP+  (cytosol)
   Genes: WP_006002459.1 or WP_006002770.1 or WP_040520020.1

2. Dihydroxyacetone kinase (DHAK), EC 2.7.1.29
   ATP + Dihydroxyacetone → ADP + Dihydroxyacetone phosphate + H+  (cytosol)
   Genes: WP_006002822.1

3. D-Glyceraldehyde dehydrogenase (GLYALDDr), EC 1.2.1.3
   D-Glyceraldehyde + H2O + NAD+ → (R)-Glycerate + 2 H+ + NADH  (cytosol)
   Genes: WP_006005293.1 or WP_006007385.1